Pathway: Sphingolipid metabolism - Pediococcus pentosaceus ATCC 25745
KEGG pathway ppe00600
Organism: Pediococcus pentosaceus ATCC 25745 (Prokaryotes > Bacteria > Bacilli > Pediococcus)
Derived from the reference map by orthology, which does not show that the pathway is active here.
Class: Metabolism > Lipid metabolism

[Reactions]
* Digalactosylceramide => Galactosylceramide. Digalactosylceramide + H2O <=> Galactosylceramide + D-Galactose (R04019, EC 3.2.1.22). Catalysed by alpha-galactosidase: PEPE_0513, PEPE_0517.
* Lactosylceramide => Glucosylceramide. Lactosylceramide + H2O <=> Glucosylceramide + D-Galactose (R03355, EC 3.2.1.23). Catalysed by beta-galactosidase: PEPE_0204, PEPE_0205.
* alpha-D-Galactosyl-(1->4)-beta-D-galactosyl-(1->4)-beta-D-glucosyl-(1<->1)-ceramide => Lactosylceramide. alpha-D-Galactosyl-(1->4)-beta-D-galactosyl-(1->4)-beta-D-glucosyl-(1<->1)-ceramide + H2O <=> D-Galactose + Lactosylceramide (R03618, EC 3.2.1.22). Catalysed by alpha-galactosidase: PEPE_0513, PEPE_0517.
